# Vesicle trafficking > post-Golgi trafficking > target membrane fusion > membrane fusion complexes > Qa-type SNARE components > SYP3-group component

Organism: Tarenaya hassleriana
Source: MapMan bin assignment (PLAZA 5.0)

Genes assigned to this bin (2):
- THA.LOC104804580
- THA.LOC104816556

Identifier: 22.3.5.1.1.3
Parent bin: Vesicle trafficking > post-Golgi trafficking > target membrane fusion > membrane fusion complexes > Qa-type SNARE components
